PpGpp biosynthesis in Lutispora thermophila DSM 19022

Class: Purine metabolism. Proteins placed by automatic annotation (unreviewed entries).

Sub-pathway: ppGpp from GTP
Step 1 of 2: GTP diphosphokinase (EC 2.7.6.5). Genes: SAMN02745176_02873 (A0A1M6HNV9)
  GTP + ATP = guanosine 3'-diphosphate 5'-triphosphate + AMP [RHEA:22088]

Not placed at a step:
Other members. Genes: SAMN02745176_01377 (A0A1M6E2A0), SAMN02745176_03239 (A0A1M6IFV2)
